Upstream protein: Eif2s1
Organism: Mus musculus (translated from human by orthology)
Modification: phosphorylation
Evidence: text mining, prediction, high-throughput screens or automatic expansion of pathway diagrams; not curated as such by hand; the effect may be indirect
Protein name: Eukaryotic translation initiation factor 2 subunit 1

Proteins and sites reported downstream:
1. Eif2s1: Ser52 [REACH, Sparser; PMID 18840095, 19653858, 21093533, 22917505, 23687372, 25579745, 25816071, 28315520, 29035972, 29383104, 30070006, 30448406, 30699057, 31896577, 32537501, 33525628, 34759908]
2. Irs1: Ser307 [REACH; PMID 19501568]